Mureine biosynthesis in Oleispira antarctica RB-8

Genome GCA_000967895.1 (Gammaproteobacteria); 11 of 11 orthologous groups present.

- MurA, UDP-N-acetylglucosamine enolpyruvyl transferase (COG0766; EC 2.5.1.7): OLEAN_C04540 (CCK74630.1, 421 aa)
  phosphoenolpyruvate + UDP-N-acetyl-alpha-D-glucosamine = UDP-N-acetyl-3-O-(1-carboxyvinyl)-alpha-D-glucosamine + phosphate
- MurB, UDP-N-acetylmuramate dehydrogenase (COG0812; 1.3.1.98): OLEAN_C20620 (CCK76238.1, 366 aa)
  UDP-N-acetyl-alpha-D-muramate + NADP(+) = UDP-N-acetyl-3-O-(1-carboxyvinyl)-alpha-D-glucosamine + NADPH + H(+)
- MurC, UDP-N-acetylmuramate-alanine ligase (COG0773; EC 6.3.2.8): OLEAN_C05160 (CCK74692.1, 470 aa), OLEAN_C30060 (CCK77182.1, 503 aa)
  UDP-N-acetyl-alpha-D-muramate + L-alanine + ATP = UDP-N-acetyl-alpha-D-muramoyl-L-alanine + ADP + phosphate + H(+)
- MurD, UDP-N-acetylmuramoylalanine-D-glutamate ligase (COG0771; EC 6.3.2.9): OLEAN_C30090 (CCK77185.1, 471 aa)
  UDP-N-acetyl-alpha-D-muramoyl-L-alanine + D-glutamate + ATP = UDP-N-acetyl-alpha-D-muramoyl-L-alanyl-D-glutamate + ADP + phosphate + H(+)
- MurE, UDP-N-acetylmuramyl tripeptide synthase (COG0769; EC 6.3.2.13): OLEAN_C30120 (CCK77188.1, 517 aa)
  UDP-N-acetyl-alpha-D-muramoyl-L-alanyl-D-glutamate + meso-2,6-diaminopimelate + ATP = UDP-N-acetyl-alpha-D-muramoyl-L-alanyl-gamma-D-glutamyl-meso-2,6-diaminopimelate + ADP + phosphate + H(+)
- MurF, UDP-N-acetylmuramyl pentapeptide synthase (COG0770; EC 6.3.2.10): OLEAN_C30110 (CCK77187.1, 496 aa)
  UDP-N-acetyl-alpha-D-muramoyl-L-alanyl-gamma-D-glutamyl-L-lysine + D-alanyl-D-alanine + ATP = UDP-N-acetyl-alpha-D-muramoyl-L-alanyl-gamma-D-glutamyl-L-lysyl-D-alanyl-D-alanine + ADP + phosphate + H(+)
- Rfe, UDP-N-acetylmuramyl pentapeptide phosphotransferase/UDP-N-acetylglucosamine-1-phosphate transferase (COG0472; EC 2.7.8.13): OLEAN_C30100 (CCK77186.1, 360 aa)
  UDP-N-acetyl-alpha-D-muramoyl-L-alanyl-gamma-D-glutamyl-L-lysyl-D-alanyl-D-alanine + di-trans,octa-cis-undecaprenyl phosphate = Mur2Ac(oyl-L-Ala-gamma-D-Glu-L-Lys-D-Ala-D-Ala)-di-trans,octa-cis-undecaprenyl diphosphate + UMP
- MurG, UDP-N-acetylglucosamine:LPS N-acetylglucosamine transferase (COG0707; EC 2.4.1.227): OLEAN_C30070 (CCK77183.1, 380 aa)
  Mur2Ac(oyl-L-Ala-gamma-D-Glu-L-Lys-D-Ala-D-Ala)-di-trans,octa-cis-undecaprenyl diphosphate + UDP-N-acetyl-alpha-D-glucosamine = beta-D-GlcNAc-(1->4)-Mur2Ac(oyl-L-Ala-gamma-D-Glu-L-Lys-D-Ala-D-Ala)-di-trans,octa-cis-undecaprenyl diphosphate + UDP + H(+)
- MurI, Glutamate racemase (COG0796; EC 5.1.1.3): OLEAN_C22500 (CCK76426.1, 265 aa)
  L-glutamate = D-glutamate
- DdlA, D-alanine-D-alanine ligase (COG1181; EC 6.3.2.4): OLEAN_C30050 (CCK77181.1, 310 aa)
  2 D-alanine + ATP = D-alanyl-D-alanine + ADP + phosphate + H(+)
- Alr, Alanine racemase (COG0787; EC 5.1.1.1): OLEAN_C36270 (CCK77803.1, 359 aa)
  L-alanine = D-alanine
